A KEGG organism pathway
Organism: Ornithinimicrobium cryptoxanthini (Prokaryotes > Bacteria > Actinomycetota > Ornithinimicrobium)
Derived from the reference map by orthology, which does not show that the pathway is active here.

[Reactions]
  L-Glutamate => L-Glutamyl 5-phosphate. ATP + L-Glutamate <=> ADP + L-Glutamyl 5-phosphate (R00239, EC 2.7.2.11). Catalysed by glutamate 5-kinase: proB (NF557_10850).
  L-Glutamyl 5-phosphate => L-Glutamate 5-semialdehyde. L-Glutamate 5-semialdehyde + Orthophosphate + NADP+ <=> L-Glutamyl 5-phosphate + NADPH + H+ (R03313, EC 1.2.1.41). Catalysed by glutamate-5-semialdehyde dehydrogenase: NF557_10845.

This pathway is Carbapenem biosynthesis - Ornithinimicrobium cryptoxanthini.
KEGG pathway ocp00332
Class: Metabolism > Biosynthesis of other secondary metabolites
